Organism: Horticoccus luteus. Proteins placed by automatic annotation (unreviewed entries).

Sub-pathway: UMP from uracil
Step 1 of 1: uracil phosphoribosyltransferase (EC 2.4.2.9). Genes: upp (K0B96_15260, A0A8F9TV47)
  UMP + diphosphate = 5-phospho-alpha-D-ribose 1-diphosphate + uracil [RHEA:13017]

Pathway: UMP biosynthesis via salvage pathway (pyrimidine metabolism) in Horticoccus luteus.
